tRNA modification in Bacillus thuringiensis serovar kurstaki HD73

Genome GCF_000338755.1 (Bacilli); 40 of 67 orthologous groups present.

- DusA, tRNA-dihydrouridine synthase (COG0042; EC 1.3.1.91): HD73_RS00425 (WP_000912251.1, 332 aa), HD73_RS02485 (WP_000566707.1, 329 aa)
  (1) 5,6-dihydrouridine(20) in tRNA + NADP(+) = uridine(20) in tRNA + NADPH + H(+). (2) 5,6-dihydrouridine(20) in tRNA + NAD(+) = uridine(20) in tRNA + NADH + H(+)
- MiaA, tRNA A37 N6-isopentenylltransferase MiaA (COG0324; EC 2.5.1.75): HD73_RS19885 (WP_000504928.1, 317 aa)
  adenosine(37) in tRNA + dimethylallyl diphosphate = N(6)-dimethylallyladenosine(37) in tRNA + diphosphate
- MiaB, tRNA A37 methylthiotransferase MiaB (COG0621; EC 2.8.4.3): HD73_RS20170 (WP_001005388.1, 509 aa), HD73_RS22985 (WP_000108679.1, 450 aa)
  N(6)-dimethylallyladenosine(37) in tRNA + (sulfur carrier)-SH + AH2 + 2 S-adenosyl-L-methionine = 2-methylsulfanyl-N(6)-dimethylallyladenosine(37) in tRNA + (sulfur carrier)-H + 5'-deoxyadenosine + L-methionine + A + S-adenosyl-L-homocysteine + 2 H(+)
- TsaB, tRNA A37 threonylcarbamoyladenosine modification protein TsaB (COG1214): HD73_RS01425 (WP_000865756.1, 230 aa)
- TsaC, tRNA A37 threonylcarbamoyladenosine synthetase subunit TsaC/SUA5/YrdC (COG0009; EC 2.7.7.87): HD73_RS28550 (WP_000557351.1, 346 aa)
  L-threonine + hydrogencarbonate + ATP = L-threonylcarbamoyladenylate + diphosphate + H2O
- TsaD, tRNA A37 threonylcarbamoyltransferase TsaD (COG0533; EC 2.3.1.234): HD73_RS01435 (WP_000414585.1, 338 aa)
  L-threonylcarbamoyladenylate + adenosine(37) in tRNA = N(6)-L-threonylcarbamoyladenosine(37) in tRNA + AMP + H(+)
- TsaE, tRNA A37 threonylcarbamoyladenosine biosynthesis protein TsaE (COG0802): HD73_RS01420 (WP_000049649.1, 157 aa)
- TcdA, tRNA A37 threonylcarbamoyladenosine dehydratase (COG1179): HD73_RS23450 (WP_000903182.1, 255 aa)
- Trm11, tRNA G10 N-methylase Trm11 (COG1041; EC 2.1.1.214): HD73_RS05515 (WP_001059308.1, 317 aa)
  guanosine(10) in tRNA + S-adenosyl-L-methionine = N(2)-methylguanosine(10) in tRNA + S-adenosyl-L-homocysteine + H(+)
- TrmB, tRNA G46 N7-methylase TrmB (COG0220; EC 2.1.1.33): HD73_RS01870 (WP_001058693.1, 290 aa), HD73_RS24925 (WP_001239385.1, 217 aa)
  guanosine(46) in tRNA + S-adenosyl-L-methionine = N(7)-methylguanosine(46) in tRNA + S-adenosyl-L-homocysteine
- TrmD, tRNA G37 N-methylase TrmD (COG0336; EC 2.1.1.228): HD73_RS20510 (WP_000686903.1, 244 aa)
  guanosine(37) in tRNA + S-adenosyl-L-methionine = N(1)-methylguanosine(37) in tRNA + S-adenosyl-L-homocysteine + H(+)
- MnmA, tRNA U34 2-thiouridine synthase MnmA/TrmU, contains the PP-loop ATPase domain (COG0482; EC 2.8.1.13): HD73_RS23420 (WP_001038010.1, 371 aa)
  S-sulfanyl-L-cysteinyl-[protein] + uridine(34) in tRNA + AH2 + ATP = 2-thiouridine(34) in tRNA + L-cysteinyl-[protein] + A + AMP + diphosphate + H(+)
- MnmE, tRNA U34 5-carboxymethylaminomethyl modifying GTPase MnmE/TrmE (COG0486): HD73_RS29410 (WP_000393769.1, 458 aa)
- MnmG, tRNA U34 5-carboxymethylaminomethyl modifying enzyme MnmG/GidA (COG0445): HD73_RS29405 (WP_000541055.1, 629 aa)
- PcnB, tRNA nucleotidyltransferase/poly(A) polymerase (COG0617; EC 2.7.7.72): HD73_RS09160 (WP_000439316.1, 397 aa)
  a tRNA precursor + 2 CTP + ATP = a tRNA with a 3' CCA end + 3 diphosphate
- QueA, S-adenosylmethionine:tRNA-ribosyltransferase-isomerase (queuine synthetase) (COG0809; EC 2.4.99.17): HD73_RS23530 (WP_000354034.1, 350 aa)
  7-aminomethyl-7-carbaguanosine(34) in tRNA + S-adenosyl-L-methionine = epoxyqueuosine(34) in tRNA + adenine + L-methionine + 2 H(+)
- QueC, 7-cyano-7-deazaguanine synthase (queuosine biosynthesis) (COG0603; EC 6.3.4.20): HD73_RS08155 (WP_000711595.1, 220 aa)
  7-carboxy-7-carbaguanine + NH4(+) + 2 ATP = 7-cyano-7-carbaguanine + 2 AMP + 2 diphosphate + 2 H(+)
- QueD, 6-pyruvoyl-tetrahydropterin synthase (COG0720; EC 4.1.2.50): HD73_RS08160 (WP_000368414.1, 163 aa)
  7,8-dihydroneopterin 3'-triphosphate + H2O = 6-carboxy-5,6,7,8-tetrahydropterin + triphosphate + acetaldehyde + 2 H(+)
- QueE, 7-carboxy-7-deazaguanine synthase NrdG/QueE (COG0602; EC:4.3.99.3): HD73_RS08165 (WP_000036296.1, 238 aa), HD73_RS19300 (WP_000867078.1, 150 aa)
  6-carboxy-5,6,7,8-tetrahydropterin + H(+) = 7-carboxy-7-carbaguanine + NH4(+)
- QueFC, NADPH-dependent 7-cyano-7-deazaguanine reductase QueF, C-terminal domain (COG0780; EC 1.7.1.13): HD73_RS08170 (WP_001986050.1, 165 aa)
  7-aminomethyl-7-carbaguanine + 2 NADP(+) = 7-cyano-7-carbaguanine + 2 NADPH + 3 H(+)
- SpoU, tRNA G18 (ribose-2'-O)-methylase SpoU (COG0566; EC 2.1.1.34): HD73_RS00515 (WP_000200237.1, 247 aa), HD73_RS24190 (WP_001986644.1, 265 aa)
  guanosine(18) in tRNA + S-adenosyl-L-methionine = 2'-O-methylguanosine(18) in tRNA + S-adenosyl-L-homocysteine + H(+)
- TadA, tRNA(Arg) A34 adenosine deaminase TadA (COG0590; EC 3.5.4.33): HD73_RS00120 (WP_000434332.1, 166 aa), HD73_RS14760 (WP_000545359.1, 169 aa)
  adenosine(34) in tRNA + H2O + H(+) = inosine(34) in tRNA + NH4(+)
- RluF, tRNA(Tyr)-35 pseudouridylate synthase RluF (COG1187): HD73_RS08825 (WP_000440556.1, 242 aa), HD73_RS13250 (WP_001222170.1, 235 aa), HD73_RS24125 (WP_000700747.1, 229 aa), HD73_RS24965 (WP_001234947.1, 242 aa)
- Tgt, Queuine/archaeosine tRNA-ribosyltransferase (COG0343; EC 2.4.2.29): HD73_RS23525 (WP_000125365.1, 379 aa)
  7-aminomethyl-7-carbaguanine + guanosine(34) in tRNA = 7-aminomethyl-7-carbaguanosine(34) in tRNA + guanine
- TilS, tRNA(Ile)-lysidine synthase TilS/MesJ or tRNA-C32 2-thiocytidine synthase TtcA (COG0037; EC 6.3.4.19;EC 2.8.1.-): HD73_RS00360 (WP_000655467.1, 476 aa)
  cytidine(34) in tRNA(Ile2) + L-lysine + ATP = lysidine(34) in tRNA(Ile2) + AMP + diphosphate + H(+)
- TmcAL, tRNA(Met) C34-N4-acetylcytidine synthase TmcAL (COG1323; EC 6.3.4.-): HD73_RS20940 (WP_002101277.1, 393 aa)
- Trm4, tRNA-C34 or C48 C5-methylase Trm4/Trm9 (COG0144; EC:2.1.1.229;EC 2.1.1.-): HD73_RS20645 (WP_001249668.1, 444 aa)
  5-(carboxymethyl)uridine(34) in tRNA + S-adenosyl-L-methionine = 5-(2-methoxy-2-oxoethyl)uridine(34) in tRNA + S-adenosyl-L-homocysteine
- TrmA, tRNA/tmRNA/rRNA uracil-C5-methylase, TrmA/RlmC/RlmD family (COG2265; EC 2.1.1.35;EC 2.1.1.189;EC 2.1.1.190): HD73_RS02165 (WP_000105033.1, 459 aa), HD73_RS03010 (WP_000615200.1, 459 aa)
  uridine(54) in tRNA + S-adenosyl-L-methionine = 5-methyluridine(54) in tRNA + S-adenosyl-L-homocysteine + H(+); uridine(747) in 23S rRNA + S-adenosyl-L-methionine = 5-methyluridine(747) in 23S rRNA + S-adenosyl-L-homocysteine + H(+); uridine(1939) in 23S rRNA + S-adenosyl-L-methionine = 5-methyluridine(1939) in 23S rRNA + S-adenosyl-L-homocysteine + H(+)
- TrmFO, Folate-dependent tRNA-U54 methylase TrmFO/GidA (COG1206; EC 2.1.1.74): HD73_RS20465 (WP_000213002.1, 434 aa)
  (1) uridine(54) in tRNA + (6R)-5,10-methylene-5,6,7,8-tetrahydrofolate + NADH + H(+) = 5-methyluridine(54) in tRNA + (6S)-5,6,7,8-tetrahydrofolate + NAD(+). (2) uridine(54) in tRNA + (6R)-5,10-methylene-5,6,7,8-tetrahydrofolate + NADPH + H(+) = 5-methyluridine(54) in tRNA + (6S)-5,6,7,8-tetrahydrofolate + NADP(+)
- CmoB, tRNA-U34 carboxymethyltransferase CmoB (COG0500; EC 2.5.1.-): HD73_RS07480 (WP_001292838.1, 250 aa)
- CmoM, tRNA-U34 5-carboxymethoxyuridine methylase CmoM (COG2227; EC:2.1.1.-): HD73_RS07500 (WP_001078432.1, 229 aa), HD73_RS13680 (WP_000787494.1, 236 aa), HD73_RS16170 (WP_002101046.1, 199 aa), HD73_RS17065 (WP_001079477.1, 233 aa), HD73_RS26965 (WP_001072233.1, 272 aa)
- TapT, tRNA-U47 aminocarboxypropyltransferase TapT (COG1187; EC:2.5.1.25): HD73_RS08825 (WP_000440556.1, 242 aa), HD73_RS13250 (WP_001222170.1, 235 aa), HD73_RS24125 (WP_000700747.1, 229 aa), HD73_RS24965 (WP_001234947.1, 242 aa)
  a uridine in tRNA + S-adenosyl-L-methionine = a 3-[(3S)-3-amino-3-carboxypropyl]uridine in tRNA + S-methyl-5'-thioadenosine + H(+)
- TrmK, tRNA-A22 N1-methylase (COG2384; EC 2.1.1.217): HD73_RS22880 (WP_001006545.1, 235 aa)
  adenosine(22) in tRNA + S-adenosyl-L-methionine = N(1)-methyladenosine(22) in tRNA + S-adenosyl-L-homocysteine + H(+)
- TrmL, tRNA(Leu) C34 or U34 (ribose-2'-O)-methylase TrmL, contains SPOUT domain (COG0219; EC 2.1.1.207): HD73_RS03400 (WP_000538147.1, 162 aa)
  (1) cytidine(34) in tRNA + S-adenosyl-L-methionine = 2'-O-methylcytidine(34) in tRNA + S-adenosyl-L-homocysteine + H(+). (2) 5-carboxymethylaminomethyluridine(34) in tRNA(Leu) + S-adenosyl-L-methionine = 5-carboxymethylaminomethyl-2'-O-methyluridine(34) in tRNA(Leu) + S-adenosyl-L-homocysteine + H(+)
- TrmN6, tRNA1(Val) A37 N6-methylase TrmN6 (COG4123; EC 2.1.1.223): HD73_RS00205 (WP_001055369.1, 246 aa)
  adenosine(37) in tRNA1(Val) + S-adenosyl-L-methionine = N(6)-methyladenosine(37) in tRNA1(Val) + S-adenosyl-L-homocysteine + H(+)
- TrmO, tRNA (Thr-GGU) A37 N6-methylase (COG1720; EC 2.1.1.-): HD73_RS12540 (WP_000493254.1, 157 aa)
- TrmR, tRNA 5-hydroxyU34 O-methylase TrmR/YrrM (COG4122; EC 2.1.1.-): HD73_RS13560 (WP_002100984.1, 197 aa), HD73_RS23355 (WP_000389102.1, 213 aa)
- Trm14, tRNA-G6 N2-methylase Trm14 (COG0116; EC 2.1.1.256): HD73_RS09280 (WP_000521223.1, 379 aa)
  guanosine(6) in tRNA + S-adenosyl-L-methionine = N(2)-methylguanosine(6) in tRNA + S-adenosyl-L-homocysteine + H(+)
- TruA, tRNA-U38,U39,U40 pseudouridine synthase TruA (COG0101; EC 5.4.99.12): HD73_RS00770 (WP_000431507.1, 252 aa), HD73_RS03015 (WP_000553116.1, 245 aa)
  uridine(38/39/40) in tRNA = pseudouridine(38/39/40) in tRNA
- TruB, tRNA-U55 pseudouridine synthase TruB (COG0130; EC 5.4.99.25): HD73_RS20355 (WP_000399348.1, 307 aa)
  uridine(55) in tRNA = pseudouridine(55) in tRNA
Not found in this genome: MiaE (COG4445), Bud32 (COG3642), Pcc1 (COG2892), MnmC (COG4121), QueG (COG1600), CCA1 (COG1746), Cgi121 (COG1617), Gcd14 (COG2519), Pus10 (COG1258), SEN2 (COG1676), SelU (COG2603), Tan1 (COG1818), Thg1 (COG4021), TiaS (COG1571), TmcA (COG1444), Trl1 (COG5324), Trm5 (COG2520), Trm7 (COG0293), TrmJ (COG0565), Dcm (COG0270), TrmY (COG1901), Trm1 (COG1867), Trm10 (COG2419), TruD (COG0585), Tyw1 (COG0731), Tyw3 (COG1590),  (COG2117)
